TLX1: predicted functional interactions
Reactome functional interaction network. Organism: Homo sapiens.

TLX1 has a predicted functional interaction (classifier score) with ARID1A (0.89), ASXL2 (0.89), BCL9 (0.89), BRD7 (0.89), CHD7 (0.89), EHMT2 (0.89), EP300 (0.89), HOXA6 (0.89), MEIS1 (0.94), NCOA3 (0.89), NFIA (0.89), NFIB (0.89), NFIC (0.89), PBRM1 (0.89), PBX1 (0.91), PCGF1 (0.89), PYGO1 (0.91), SMARCD2 (0.89), TCF7L2 (0.89), TLE4 (0.89), TLE5 (0.89), ZNF217 (0.89).